23S rRNA modification in Glaciibacter superstes SW19

Genome GCF_030866825.1 (Actinomycetota); 1 of 12 orthologous groups present.

- RluA, 23S rRNA- or tRNA-specific pseudouridine synthase RluA (COG0564; EC 5.4.99.28;EC 5.4.99.29): QU604_RS10055 (WP_308468667.1, 306 aa)
  uridine(32) in tRNA = pseudouridine(32) in tRNA; uridine(746) in 23S rRNA = pseudouridine(746) in 23S rRNA
Not found in this genome: RlmE (COG0293), RlmF (COG3129), RlmH (COG1576), RlmJ (COG2961), RlmK (COG1092), RlmL (COG0116), RlmM (COG2933), RlmN (COG0820), RlhA (COG0826), MrnC (COG1939), YhaM (COG3481)
